Organism: Tarenaya hassleriana
Source: MapMan bin assignment (PLAZA 5.0)

Component (4):
THA.LOC104816195, THA.LOC104810521, THA.LOC104823297, THA.LOC104827052

Glutaminase component (1):
THA.LOC104814830

MapMan bin: Coenzyme metabolism > pyridoxalphosphate biosynthesis > pyridoxal 5'-phosphate synthase complex
Identifier: 7.7.1
Parent bin: Coenzyme metabolism > pyridoxalphosphate biosynthesis
Child terms with annotated genes: Coenzyme metabolism > pyridoxalphosphate biosynthesis > pyridoxal 5'-phosphate synthase complex > synthase component (4); Coenzyme metabolism > pyridoxalphosphate biosynthesis > pyridoxal 5'-phosphate synthase complex > glutaminase component (1)
